Betaine biosynthesis via choline pathway in Aspergillus ochraceoroseus

Class: Amine and polyamine biosynthesis. Proteins placed by automatic annotation (unreviewed entries).

Sub-pathway: betaine aldehyde from choline (monooxygenase route)
Step 1 of 1: choline monooxygenase (EC 1.14.15.7). Genes: AOCH_004931 (A0A0F8VKH0)
  choline + 2 reduced [2Fe-2S]-[ferredoxin] + O2 + 2 H(+) = betaine aldehyde hydrate + 2 oxidized [2Fe-2S]-[ferredoxin] + H2O [RHEA:17769]
